Organism: Fragaria vesca
Source: MapMan bin assignment (PLAZA 5.0)

Genes assigned to this bin (1):
- FvH4_5g28860

MapMan bin: Coenzyme metabolism > thiamine pyrophosphate biosynthesis > hydroxymethylpyrimidine diphosphate biosynthesis > bifunctional hydroxymethylpyrimidine kinase and thiamine-phosphate diphosphorylase (Th1)
Identifier: 7.2.1.2
Parent bin: Coenzyme metabolism > thiamine pyrophosphate biosynthesis > hydroxymethylpyrimidine diphosphate biosynthesis
